Tyrosine metabolism - Hartmannibacter diazotrophicus
KEGG pathway hdi00350
Organism: Hartmannibacter diazotrophicus (Prokaryotes > Bacteria > Alphaproteobacteria > Hartmannibacter)
Projected from a reference pathway through KEGG orthologs, so not all of it need apply to this organism.
Class: Metabolism > Amino acid metabolism

[Reactions]
- L-Tyrosine <=> 3-(4-Hydroxyphenyl)pyruvate. L-Tyrosine + 2-Oxoglutarate <=> 3-(4-Hydroxyphenyl)pyruvate + L-Glutamate (R00734, EC 2.6.1.1, 2.6.1.9). Catalysed by aspartate aminotransferase: HDIA_3464; histidinol-phosphate aminotransferase: hisC (HDIA_3259), hisC2 (HDIA_4357).
- Tyramine => 4-Hydroxyphenylacetaldehyde. Tyramine + H2O + Oxygen <=> 4-Hydroxyphenylacetaldehyde + Ammonia + Hydrogen peroxide (R02382, EC 1.4.3.4). Catalysed by monoamine oxidase: pao (HDIA_2875).
- 3-Fumarylpyruvate => Pyruvate + Fumarate. 3-Fumarylpyruvate + H2O <=> Fumarate + Pyruvate (R01085, EC 3.7.1.20). Catalysed by fumarylpyruvate hydrolase: nagK (HDIA_0385).
- 4-Hydroxyphenylacetate => 3,4-Dihydroxyphenylacetate. 4-Hydroxyphenylacetate + Oxygen + NADH + H+ <=> 3,4-Dihydroxyphenylacetate + NAD+ + H2O (R02698, EC 1.14.14.9). Catalysed by 4-hydroxyphenylacetate 3-monooxygenase: npcA (HDIA_0239).
- Succinate semialdehyde => Succinate. Succinate semialdehyde + NAD+ + H2O <=> Succinate + NADH + H+ (R00713, EC 1.2.1.16). Catalysed by succinate-semialdehyde dehydrogenase / glutarate-semialdehyde dehydrogenase: araE (HDIA_0816), gabD_1 (HDIA_1925).
- Succinate semialdehyde => Succinate. Succinate semialdehyde + NADP+ + H2O <=> Succinate + NADPH + H+ (R00714, EC 1.2.1.16, 1.2.1.79). Catalysed by succinate-semialdehyde dehydrogenase / glutarate-semialdehyde dehydrogenase: araE, gabD_1.
- Dopamine => 3,4-Dihydroxyphenylacetaldehyde. Dopamine + H2O + Oxygen <=> 3,4-Dihydroxyphenylacetaldehyde + Ammonia + Hydrogen peroxide (R04300, EC 1.4.3.4). Catalysed by monoamine oxidase: pao.
- 3-Methoxytyramine => 3-Methoxy-4-hydroxyphenylacetaldehyde. 3-Methoxytyramine + H2O + Oxygen <=> 3-Methoxy-4-hydroxyphenylacetaldehyde + Hydrogen peroxide + Ammonia (R04890, EC 1.4.3.4). Catalysed by monoamine oxidase: pao.
- L-Noradrenaline => 3,4-Dihydroxymandelaldehyde. L-Noradrenaline + H2O + Oxygen <=> 3,4-Dihydroxymandelaldehyde + Ammonia + Hydrogen peroxide (R02532, EC 1.4.3.4). Catalysed by monoamine oxidase: pao.
- L-Normetanephrine => 3-Methoxy-4-hydroxyphenylglycolaldehyde. L-Normetanephrine + H2O + Oxygen <=> 3-Methoxy-4-hydroxyphenylglycolaldehyde + Ammonia + Hydrogen peroxide (R04893, EC 1.4.3.4). Catalysed by monoamine oxidase: pao.
- L-Adrenaline => 3,4-Dihydroxymandelaldehyde. L-Adrenaline + H2O + Oxygen <=> 3,4-Dihydroxymandelaldehyde + Methylamine + Hydrogen peroxide (R02919, EC 1.4.3.4). Catalysed by monoamine oxidase: pao.
- L-Metanephrine => 3-Methoxy-4-hydroxyphenylglycolaldehyde. L-Metanephrine + H2O + Oxygen <=> 3-Methoxy-4-hydroxyphenylglycolaldehyde + Hydrogen peroxide + Methylamine (R04894, EC 1.4.3.4). Catalysed by monoamine oxidase: pao.
- 3-Hydroxyphenylacetate => 3,4-Dihydroxyphenylacetate. 3-Hydroxyphenylacetate + Oxygen + NADH + H+ <=> 3,4-Dihydroxyphenylacetate + NAD+ + H2O (R03299, EC 1.14.14.9). Catalysed by 4-hydroxyphenylacetate 3-monooxygenase: npcA.
- 3,4-Dihydroxyphenylethyleneglycol <=> 3,4-Dihydroxymandelaldehyde. 3,4-Dihydroxyphenylethyleneglycol + NAD+ <=> 3,4-Dihydroxymandelaldehyde + NADH + H+ (R04880, EC 1.1.1.1). Catalysed by alcohol dehydrogenase, propanol-preferring: HDIA_2189.
